UMP biosynthesis via de novo pathway in Sediminihaliea albiluteola

Class: Pyrimidine metabolism. Proteins placed by automatic annotation (unreviewed entries).

Sub-pathway: (S)-dihydroorotate from bicarbonate
Step 1 of 3: carbamoyl-phosphate synthase (glutamine-hydrolyzing) (EC 6.3.5.5); glutaminase (EC 3.5.1.2). Genes: carA (H2508_08360, A0A7W2YJZ6)
  hydrogencarbonate + L-glutamine + 2 ATP + H2O = carbamoyl phosphate + L-glutamate + 2 ADP + phosphate + 2 H(+) [RHEA:18633]
  L-glutamine + H2O = L-glutamate + NH4(+) [RHEA:15889]
Step 1 of 3: carbamoyl-phosphate synthase (glutamine-hydrolyzing) (EC 6.3.5.5); carbamoyl-phosphate synthase (ammonia) (EC 6.3.4.16). Genes: carB (H2508_08355, A0A7W2YKA0)
  hydrogencarbonate + L-glutamine + 2 ATP + H2O = carbamoyl phosphate + L-glutamate + 2 ADP + phosphate + 2 H(+) [RHEA:18633]
  hydrogencarbonate + NH4(+) + 2 ATP = carbamoyl phosphate + 2 ADP + phosphate + 2 H(+) [RHEA:18029]
Step 2 of 3: aspartate carbamoyltransferase (EC 2.1.3.2). Genes: H2508_14395 (A0A7W2TYK9)
  carbamoyl phosphate + L-aspartate = N-carbamoyl-L-aspartate + phosphate + H(+) [RHEA:20013]
Step 3 of 3: dihydroorotase (EC 3.5.2.3). Genes: pyrC (H2508_08140, A0A7W2YJG6)
  (S)-dihydroorotate + H2O = N-carbamoyl-L-aspartate + H(+) [RHEA:24296]

Sub-pathway: UMP from orotate
Step 1 of 2: orotate phosphoribosyltransferase (EC 2.4.2.10). Genes: pyrE (H2508_10740, A0A7W2YJH2)
  orotidine 5'-phosphate + diphosphate = orotate + 5-phospho-alpha-D-ribose 1-diphosphate [RHEA:10380]
Step 2 of 2: orotidine-5'-phosphate decarboxylase (EC 4.1.1.23). Genes: pyrF (H2508_07010, A0A7W2TVU5)
  orotidine 5'-phosphate + H(+) = UMP + CO2 [RHEA:11596]

Not placed at a step:
Member: dihydrouracil dehydrogenase (NAD(+)) (EC 1.3.1.1). Genes: H2508_09930 (A0A7W2TWX4)
  5,6-dihydrouracil + NAD(+) = uracil + NADH + H(+) [RHEA:20189]
  5,6-dihydrothymine + NAD(+) = thymine + NADH + H(+) [RHEA:28791]
